KBase model GCF_000404225.1, a genome-scale metabolic model of Candidatus Methanomassiliicoccus intestinalis Issoire-Mx1: subsystems with one or two reactions
The model file names no subsystems; reactions are grouped by the subsystem or pathway that their identifiers have in BiGG, VMH, KEGG or MetaCyc, so a group may be only a fragment of its pathway.

Phenylalanine metabolism
1. 2-phenylacetamide amidohydrolase, EC 3.5.1.4
   H2O + H+ + 2-Phenylacetamide ⇌ NH3 + PACT  (cytosol)
   Genes: H729_RS03160
2. L-Phenylalanine:2-oxoglutarate aminotransferase, EC 2.6.1.1, 2.6.1.5, 2.6.1.57
   2-Oxoglutarate + L-Phenylalanine ⇌ L-Glutamate + Phenylpyruvate  (cytosol)
   Genes: hisC [H729_RS06915]

(aminomethyl)phosphonate degradation
1. diphosphate phosphohydrolase, EC 3.6.1.1
   H2O + PPi → 2 Phosphate + H+  (cytosol)
   Genes: H729_RS04545

Transport, extracellular
1. Na+/Proline-L symporter
   L-Proline [extracellular space] + Na+ [extracellular space] ⇌ L-Proline [cytosol] + Na+ [cytosol]
   Genes: H729_RS00865

Cysteine Metabolism
1. O3-acetyl-L-serine:thiosulfate 2-amino-2-carboxyethyltransferase (reducing, L-cysteine-forming), EC 2.5.1.47, 2.5.1.49
   H2S2O3 + O-Acetyl-L-serine + trdrd → Acetate + H+ + Sulfite + L-Cysteine + trdox  (cytosol)
   Genes: cysK [H729_RS05395]

Transport, Vacuolar
1. H2Ot5
   H2O [cytosol] → H2O [extracellular space]

Purine and Pyrimidine Biosynthesis
1. dihydroorotic acid (menaquinone-8), EC 1.3.3.1
   S-Dihydroorotate + Menaquinone 8 → Orotate + Menaquinol 8  (cytosol)
   Genes: H729_RS04115 and H729_RS04110

Peptidoglycan Metabolism
1. Undecaprenyl-diphospho-N-acetylmuramoyl-(N-acetylglucosamine)-, EC 6.3.1.2
   ATP + NH3 + Undecaprenyl-diphospho-N-acetylmuramoyl-(N-acetylglucosamine)-L-alanyl-D-glutamyl-L-lysyl-D-alanyl-D-alanine → ADP + Phosphate + H+ + Undecaprenyl-diphospho-N-acetylmuramoyl-(N-acetylglucosamine)-L-alanyl-D-glutaminyl-L-lysyl-D-alanyl-D-alanine  (cytosol)
   Genes: H729_RS01830

Aminobenzoate degradation
1. Acylamide aminohydrolase, EC 3.5.1.4
   H2O + Benzamide → NH3 + Benzoate  (cytosol)
   Genes: H729_RS03160

Synthesis and degradation of ketone bodies
1. acetyl-CoA:acetoacetyl-CoA C-acetyltransferase (thioester-hydrolysing, carboxymethyl-forming), EC 2.3.3.10, 4.1.3.5
   H2O + Acetyl-CoA + Acetoacetyl-CoA → CoA + H+ + HMG-CoA  (cytosol)
   Genes: H729_RS07330

superpathway of chorismate metabolism
1. GTP 7,8-8,9-dihydrolase, EC 3.5.4.16
   H2O + GTP → Formate + H+ + 7,8-Dihydroneopterin 3'-triphosphate  (cytosol)
   Genes: mptA [H729_RS01915]
2. 1,4-dihydroxy-2-naphthoate octaprenyltransferase, EC 2.5.1.74
   1-4-Dihydroxy-2-naphthoate + Farnesylfarnesylgeraniol → CO2 + PPi + 2-Demethylmenaquinol 8  (cytosol)

Lysine degradation
1. 6-Amino-2-oxohexanoate cyclation
   2-Oxo-6-aminocaproate → H2O + H+ + delta1-Piperideine-2-carboxylate  (cytosol)

Starch and sucrose metabolism
1. alpha,alpha-Trehalose-6-phosphate phosphoglucohydrolase, EC 3.2.1.122, 3.2.1.93
   D-Glucose + D-glucose-6-phosphate → H2O + Trehalose 6-phosphate  (cytosol)
2. Trehalose-6-phosphate phosphohydrolase, EC 3.1.3.12
   H2O + Trehalose 6-phosphate → Phosphate + TRHL  (cytosol)
   Genes: otsB [H729_RS03360]

Galactose metabolism
1. UDPglucose 4-epimerase, EC 5.1.3.2
   UDP-glucose ⇌ UDP-galactose  (cytosol)
   Genes: H729_RS02580 and H729_RS06625

Oxidoreduction of electron transfer metabolites
1. NADH dehydrogenase (ubiquinone-8 & 3.5 protons), EC 1.6.5.3
   NADH [cytosol] + 4.5 H+ [cytosol] + Ubiquinone-8 [cytosol] ⇌ NAD [cytosol] + 3.5 H+ [extracellular space] + Ubiquinol-8 [cytosol]
   Genes: H729_RS00990 and H729_RS00945 and H729_RS00950 and H729_RS00970 and nuoH [H729_RS00960] and fpoK [H729_RS00980] and H729_RS00955 and H729_RS00995 and nuoL [H729_RS00985]

rubber biosynthesis
1. Farnesyl diphosphate:Isopentenyl diphosphate farnesyl cistransferase, EC 2.5.1.-
   Isopentenyldiphosphate + Farnesyldiphosphate → PPi + H+ + trans,trans,cis-Geranylgeranyl diphosphate  (cytosol)
   Genes: uppS [H729_RS00925]

Glutathione metabolism
1. L-cysteinylglycine dipeptidase, EC 3.4.11.1, 3.4.11.2, 3.4.11.23
   H2O + Cys-Gly ⇌ Glycine + L-Cysteine  (cytosol)
   Genes: map [H729_RS06715] or H729_RS07120
2. glutathione gamma-glutamylaminopeptidase, EC 2.3.2.2, 3.4.19.13
   L-Glutamate + Cys-Gly → H2O + GSH  (cytosol)

adenosylcobalamin biosynthesis II (aerobic)
1. S-adenosyl-L-methionine:uroporphyrinogen-III C-methyltransferase, EC 2.1.1.107
   S-Adenosyl-L-methionine + UroporphyrinogenIII ⇌ S-Adenosyl-homocysteine + H+ + Precorrin 1  (cytosol)
   Genes: cobA [H729_RS08210]
2. S-adenosyl-L-methionine:precorrin-1 C-methyltransferase, EC 2.1.1.107
   S-Adenosyl-L-methionine + Precorrin 1 ⇌ S-Adenosyl-homocysteine + Precorrin 2  (cytosol)
   Genes: cobA [H729_RS08210]

Fructose and mannose metabolism
1. D-Glucitol:NAD+ 2-oxidoreductase, EC 1.1.1.124, 1.1.1.138, 1.1.1.14
   NAD + Sorbitol ⇌ NADH + H+ + D-Fructose  (cytosol)
   Genes: H729_RS01220

Butanoate metabolism
1. Acetoacetate:CoA ligase (AMP-forming), EC 6.2.1.16
   ATP + CoA + Acetoacetate → PPi + AMP + H+ + Acetoacetyl-CoA  (cytosol)
   Genes: H729_RS07565

aerobic respiration I (cytochrome c)
1. dihydronicotinamide adenine dinucleotide-coenzyme Q reductase, EC 1.6.5.2, 1.6.5.3, 1.6.5.9
   NADH + H+ + Ubiquinone-8 → NAD + Ubiquinol-8  (cytosol)
   Genes: H729_RS02025

Vitamin B6 metabolism
1. O-Phospho-4-hydroxy-L-threonine phospho-lyase (adding water), EC 4.2.3.1
   H2O + 4-(Phosphonooxy)-threonine → Phosphate + 4-Hydroxy-L-threonine  (cytosol)
   Genes: thrC [H729_RS07300]
2. Pyridoxal 5-phosphate synthase
   L-Glutamine + Glyceraldehyde3-phosphate + D-Ribulose5-phosphate → 3 H2O + Phosphate + Pyridoxal phosphate + L-Glutamate + H+  (cytosol)
   Genes: pdxT [H729_RS02865] or pdxS [H729_RS00800]

Carbon fixation in photosynthetic organisms
1. D-Fructose 6-phosphate:D-glyceraldehyde-3-phosphate glycolaldehyde transferase, EC 2.2.1.1
   D-fructose-6-phosphate + Glyceraldehyde3-phosphate ⇌ D-Xylulose5-phosphate + D-Erythrose4-phosphate  (cytosol)
   Genes: H729_RS08460 or H729_RS08465

long-chain fatty acid activation
1. acyl-coenzyme A ligase, EC 6.2.1.3
   ATP + CoA + ocdca → PPi + AMP + H+ + strcoa  (cytosol)
   Genes: H729_RS07565
2. acyl-coenzyme A ligase, EC 6.2.1.3
   ATP + CoA + Myristic acid → PPi + AMP + H+ + Myristoyl-CoA  (cytosol)
   Genes: H729_RS07565

Central Metabolism
1. 2-oxoglutarate synthase (rev), EC 1.2.7.3
   CO2 + H+ + Succinyl-CoA + Reducedferredoxin ⇌ CoA + 2-Oxoglutarate + Oxidizedferredoxin  (cytosol)
   Genes: H729_RS04040 or H729_RS04050 or H729_RS04045 or H729_RS04035

Pentose and glucuronate interconversions
1. L-Arabitol:NADP+ 1-oxidoreductase, EC 1.1.1.21
   NADP + L-Lyxitol ⇌ NADPH + H+ + L-Arabinose  (cytosol)
   Genes: H729_RS00425

Channel-type facilitator
1. potassium transport out via proton antiport, EC 2.A.37.-.-
   H+ [extracellular space] + K+ [cytosol] ⇌ H+ [cytosol] + K+ [extracellular space]
   Genes: H729_RS07170

Styrene degradation
1. AMID5, EC 3.5.1.4
   H2O + Acrylamide → NH3 + Acrylate  (cytosol)
   Genes: H729_RS03160

trehalose biosynthesis I
1. UDPglucose:D-glucose-6-phosphate 1-alpha-D-glucosyltransferase, EC 2.4.1.15
   UDP-glucose + D-glucose-6-phosphate ⇌ UDP + Trehalose 6-phosphate  (cytosol)
   Genes: H729_RS03365

Nucleotide Metabolism
1. adenylate kinase (Inorganic triphosphate)
   AMP + Triphosphate ⇌ ADP + PPi  (cytosol)
   Genes: H729_RS01420

superpathway of histidine, purine, and pyrimidine biosynthesis
1. (S)-dihydroorotate:quinone oxidoreductase, EC 1.3.3.1, 1.3.5.2
   S-Dihydroorotate + Ubiquinone-8 → Orotate + Ubiquinol-8  (cytosol)
   Genes: H729_RS04115 and H729_RS04110

Tryptophan metabolism
1. Indole-3-acetamide amidohydrolase, EC 3.5.1.4
   H2O + Indole-3-acetamide → NH3 + Indoleacetate  (cytosol)
   Genes: H729_RS03160

Fatty acid activation
1. fatty-acid--CoA ligase (octadecenoate)
   ATP + CoA + octadecenoate ⇌ PPi + AMP + Octadecenoyl-CoA  (cytosol)
   Genes: H729_RS07565

Glycerolipid metabolism
1. D-Glyceraldehyde:NAD+ oxidoreductase, EC 1.2.1.3
   H2O + NAD + D-Glyceraldehyde → NADH + 2 H+ + Glycerate  (cytosol)
   Genes: H729_RS08120

Cell Envelope Biosynthesis
1. fatty-acyl-ACP hydrolase, EC 3.1.2.14
   ACP + hexadecenoate → H2O + Hexadecenoyl-ACP  (cytosol)
2. fatty-acyl-ACP hydrolase, EC 3.1.2.14
   ACP + tetradecenoate → H2O + Tetradecenoyl-ACP  (cytosol)

Nucleotide Salvage Pathway
1. GTP diphosphohydrolase
   2 Phosphate + 3 H+ + GMP → 2 H2O + GTP  (cytosol)

Caffeine metabolism
1. rxn07758, EC 1.13.12.-
   H2O + NADP + Formaldehyde + XAN → NADPH + O2 + H+ + 3-Methylxanthine  (cytosol)
2. rxn07764, EC 1.13.12.-
   H2O + NADP + Formaldehyde + 3-Methylxanthine → NADPH + O2 + H+ + Theophylline  (cytosol)

Lipid A-core biosynthesis (E. coli K-12)
1. heptosyltransferase I (LPS core synthesis), EC 2.4.-.-
   3 H+ + kdo2-lipid a + ADP-L-glycero-D-manno-heptose → ADP + heptosyl-kdo2-lipidA  (cytosol)
2. heptosyltransferase II (LPS core synthesis), EC 2.-.-.-
   ADP-L-glycero-D-manno-heptose + heptosyl-kdo2-lipidA → ADP + heptosyl-heptosyl-kdo2-lipidA  (cytosol)

Threonine and Lysine Metabolism
1. diaminopimelate dehydrogenase
   NADPH + NH3 + 2 H+ + tetrahydrodipicolinate → NADP + meso-2,6-Diaminopimelate  (cytosol)

Valine, leucine, and isoleucine metabolism
1. 3-isopropylmalate dehydrogenase
   NAD + 2-Isopropylmalate → NADH + CO2 + 4MOP  (cytosol)

superpathway of (Kdo)2-lipid A biosynthesis
1. D-arabinose-5-phosphate aldose-ketose-isomerase, EC 5.3.1.13
   D-Ribulose5-phosphate → D-Arabinose5-phosphate  (cytosol)

L-isoleucine degradation I
1. (S)-3-methyl-2-oxopentanoate:NAD+ 2-oxidoreductase (CoA-methylbutanoylating), EC 1.2.1.-, 1.2.1.25
   NAD + CoA + 3MOP → NADH + CO2 + 2-Methylbutyryl-CoA  (cytosol)

L-leucine degradation I
1. 4-methyl-2-oxopentanoate:NAD+ oxidoreductase (CoA-mehtylpropanoylating), EC 1.2.1.25
   NAD + CoA + 4MOP → NADH + CO2 + Isovaleryl-CoA  (cytosol)

Sulfur metabolism
1. Sulfite:ferricytochrome-c oxidoreductase, EC 1.8.2.1
   Sulfate + 3 H+ + 2 Cytochrome c2+ → H2O + Sulfite + 2 Cytochrome c3+  (cytosol)

Toluene degradation
1. 4-Hydroxybenzaldehyde:NADP+ oxidoreductase, EC 1.2.1.7
   H2O + NADP + p-Hydroxybenzaldehyde → NADPH + 2 H+ + 4-Hydroxybenzoate  (cytosol)

Fatty Acid Metabolism
1. Fatty acid oxidation (n-C16:1)
   7 H2O + ATP + 7 NAD + 8 CoA + 6 FAD + hexadecenoate → 7 NADH + PPi + AMP + 8 Acetyl-CoA + 2 H+ + 6 FADH2  (cytosol)

Fatty acid synthesis
1. Fatty acid biosynthesis (n-C18:0)
   8 H2O + 16 NADP + 7 CO2 + 7 ACP + Octadecanoyl-ACP → 16 NADPH + 15 H+ + Acetoacetyl-ACP + 7 Malonyl-acyl-carrierprotein-  (cytosol)

1,3-propanediol biosynthesis (engineered)
1. D-glucose transport in via proton symport
   D-Glucose [extracellular space] + H+ [extracellular space] → D-Glucose [cytosol] + H+ [cytosol]

Teichoic acid biosynthesis
1. trans-hexaprenyltranstransferase, EC 2.5.1.-, 2.5.1.30
   Isopentenyldiphosphate + all-trans-Hexaprenyl diphosphate → PPi + H+ + all-trans-Heptaprenyl diphosphate  (cytosol)

D-Alanine metabolism
1. D-AlanineD-Alanine ligase (ADP-forming), EC 6.3.2.4
   ATP + 2 D-Alanine → ADP + Phosphate + H+ + Ala-Ala  (cytosol)

L-lysine biosynthesis I
1. L-Aspartate-4-semialdehyde hydro-lyase (adding pyruvate and cyclizing), EC 4.2.1.52
   Pyruvate + L-Aspartate4-semialdehyde → 2 H2O + H+ + Dihydrodipicolinate  (cytosol)